Pathway: Nicotinate and nicotinamide metabolism - Taurulus bubalis (long-spined sea-scorpion)
KEGG pathway tbu00760
Organism: Taurulus bubalis (long-spined sea-scorpion)
Genes are placed on KEGG's reference pathway by orthology. The organism may not use every step.
Only part of this genome's gene assignments is listed here.
Class: Metabolism > Metabolism of cofactors and vitamins

[Reactions]
  Nicotinate D-ribonucleotide <=> Deamino-NAD+. ATP + Nicotinate D-ribonucleotide <=> Diphosphate + Deamino-NAD+ (R03005, EC 2.7.7.1, 2.7.7.18). Catalysed by nicotinamide mononucleotide adenylyltransferase: nmnat2 (306733455).
  Deamino-NAD+ => NAD+. ATP + Deamino-NAD+ + L-Glutamine + H2O <=> AMP + Diphosphate + NAD+ + L-Glutamate (R00257, EC 6.3.5.1). Catalysed by NAD+ synthase (glutamine-hydrolysing): nadsyn1 (306735794).
  Nicotinate D-ribonucleotide => Nicotinate D-ribonucleoside. Nicotinate D-ribonucleotide + H2O <=> Nicotinate D-ribonucleoside + Orthophosphate (R03346, EC 3.1.3.5). Catalysed by 5'-nucleotidase: LOC306734826 (306734826), LOC306735362 (306735362), nt5c2b (306737447), nt5c2a (306746712), nt5c1aa (306748670), nt5c2l1 (306751939), nt5m (306753780).
  Nicotinamide D-ribonucleotide <=> NAD+. ATP + Nicotinamide D-ribonucleotide <=> Diphosphate + NAD+ (R00137, EC 2.7.7.1, 2.7.7.18). Catalysed by nicotinamide mononucleotide adenylyltransferase: nmnat2.
  NAD+ => Nicotinamide. NAD+ + Histone N6-acetyl-L-lysine + H2O <=> Nicotinamide + Histone-L-lysine + O-Acetyl-ADP-ribose + H+ (R10633, EC 2.3.1.286). Catalysed by NAD-dependent protein deacetylase sirtuin 3: LOC306740913 (306740913); NAD-dependent protein deacetylase sirtuin 5: LOC306736321 (306736321), LOC306738702 (306738702).
  NAD+ => Nicotinamide. NAD+ + Protein N6-acetyl-L-lysine + H2O <=> Nicotinamide + Protein lysine + O-Acetyl-ADP-ribose + H+ (R10634, EC 2.3.1.286). Catalysed by NAD-dependent protein deacetylase sirtuin 3: LOC306740913; NAD-dependent protein deacetylase sirtuin 5: LOC306736321, LOC306738702.
  NAD+ <=> NADP+. NADPH + NAD+ + H+ <=> NADP+ + NADH + H+ (R13176, EC 7.1.1.1). Catalysed by proton-translocating NAD(P)+ transhydrogenase: nnt2 (306735982), nnt (306751816).
  Nicotinamide D-ribonucleotide => Nicotinamide-beta-riboside. Nicotinamide D-ribonucleotide + H2O <=> Nicotinamide-beta-riboside + Orthophosphate (R02323, EC 3.1.3.5). Catalysed by 5'-nucleotidase: LOC306734826, LOC306735362, nt5c2b, nt5c2a, nt5c1aa, nt5c2l1, nt5m.
